XMP biosynthesis via de novo pathway in Mycobacterium asiaticum

Class: Purine metabolism. Proteins placed by automatic annotation (unreviewed entries).

Sub-pathway: XMP from IMP
Step 1 of 1: IMP dehydrogenase (EC 1.1.1.205). Genes: guaB (A5636_17155, A0A1A3NHP3)
  IMP + NAD(+) + H2O = XMP + NADH + H(+) [RHEA:11708]
